# RAP1B
Organism: Homo sapiens
Evidence: text mining, prediction, high-throughput screens or automatic expansion of pathway diagrams; not curated as such by hand
Identifier: P61224
Protein name: Ras-related protein Rap-1b

Text-mined or predicted regulation:
- RPS6KA3 (Ribosomal protein S6 kinase alpha-3) acts on RAP1B [NetworKIN; PMID 17570479]
- NEUROG2 (Neurogenin-2) induces transcription of RAP1B [ExTRI; PMID 18690213]
- Transcription factors without a cited paper, each regulates transcription of RAP1B: CEBPA, CTCF, E2F1, E2F4, ESR1, FOXA1, GATA2, GATA3, HNF4A, PRDM14, STAT1, TAL1, TFAP2C [PAZAR, DoRothEA confidence D]; ETS1, RUNX1 [ARACNe-GTEx, PAZAR, DoRothEA confidence D]
- Phosphorylation at Ser179 by RPS6KA3 [KEA; PMID 17570479]